Urea cycle in Ceraceosorus guamensis

Class: Nitrogen metabolism. Proteins placed by automatic annotation (unreviewed entries).

Sub-pathway: L-ornithine and urea from L-arginine
Step 1 of 1: arginase (EC 3.5.3.1). Genes: IE81DRAFT_288400 (A0A316W167)
  L-arginine + H2O = urea + L-ornithine [RHEA:20569]
